Organism: Medicago truncatula
Source: MapMan bin assignment (PLAZA 5.0)

Genes assigned to this bin (1):
- Medtr3g086170

MapMan bin: Multi-process regulation > G-protein-dependent signalling > G-protein signalling regulator (RGS1)
Identifier: 27.9.3
Parent bin: Multi-process regulation > G-protein-dependent signalling
